Organism: Romboutsia lituseburensis DSM 797. Proteins placed by automatic annotation (unreviewed entries).

Sub-pathway: dimethylallyl diphosphate from (2E)-4-hydroxy-3-methylbutenyl diphosphate
Step 1 of 1: 4-hydroxy-3-methylbut-2-enyl diphosphate reductase (EC 1.17.7.4). Genes: ispH (SAMN04515677_103452, A0A1G9N2C6)
  isopentenyl diphosphate + 2 oxidized [2Fe-2S]-[ferredoxin] + H2O = (2E)-4-hydroxy-3-methylbut-2-enyl diphosphate + 2 reduced [2Fe-2S]-[ferredoxin] + 2 H(+) [RHEA:24488]
  dimethylallyl diphosphate + 2 oxidized [2Fe-2S]-[ferredoxin] + H2O = (2E)-4-hydroxy-3-methylbut-2-enyl diphosphate + 2 reduced [2Fe-2S]-[ferredoxin] + 2 H(+) [RHEA:24825]

Pathway: dimethylallyl diphosphate biosynthesis (isoprenoid biosynthesis) in Romboutsia lituseburensis DSM 797.
